Organism: Lolium perenne
Source: MapMan bin assignment (PLAZA 5.0)

HECT-type (8):
V3.Lp_chr1_0G14986, V3.Lp_chr1_0G1770, V3.Lp_chr1_0G4304, V3.Lp_chr2_0G1064, V3.Lp_chr3_0G15388, V3.Lp_chr5_0G15314, V3.Lp_chr5_0G5990, V3.Lp_chr6_0G34

U-Box (33):
V3.Lp_chr1_0G126, V3.Lp_chr4_0G23594, V3.Lp_chr7_0.1G7578, V3.Lp_chr6_0G13802, V3.Lp_chr3_0G25370, V3.Lp_chr6_0G15588, V3.Lp_chr6_0G7582, V3.Lp_chr7_0.1G5718, V3.Lp_chr7_0.1G2574, V3.Lp_chr6_0G14930, V3.Lp_chr2_0G14168, V3.Lp_chr6_0G14238, V3.Lp_chr2_0G17280, V3.Lp_chr4_0G24106, V3.Lp_chr2_0G24590, V3.Lp_chr7_0.1G2882, V3.Lp_chr7_0.1G8, V3.Lp_chr7_0.1G3364, V3.Lp_chr2_0G16548, V3.Lp_chr2_0G20176, V3.Lp_chr4_0G19042, V3.Lp_chr3_0G20306, V3.Lp_chr7_0.1G7828, V3.Lp_chr6_0G10602, V3.Lp_chr5_0G12110,
V3.Lp_chr3_0G24150, V3.Lp_chr5_0G12280, V3.Lp_chr5_0G7362, V3.Lp_chr7_0.1G5788, V3.Lp_chr5_0G3700, V3.Lp_chr3_0G21906, V3.Lp_chr1_0G3080, V3.Lp_chr3_0G22090

RING-domain (180):
V3.Lp_chr1_0G10060, V3.Lp_chr1_0G11532, V3.Lp_chr1_0G11666, V3.Lp_chr1_0G11916, V3.Lp_chr1_0G13012, V3.Lp_chr1_0G13058, V3.Lp_chr1_0G13848, V3.Lp_chr1_0G13856, V3.Lp_chr1_0G13864, V3.Lp_chr1_0G13876, V3.Lp_chr1_0G14202, V3.Lp_chr1_0G14272, V3.Lp_chr1_0G14636, V3.Lp_chr1_0G18202, V3.Lp_chr1_0G19982, V3.Lp_chr1_0G3078, V3.Lp_chr1_0G4058, V3.Lp_chr1_0G4460, V3.Lp_chr1_0G4830, V3.Lp_chr1_0G5526, V3.Lp_chr1_0G5872, V3.Lp_chr1_0G7760, V3.Lp_chr1_0G8844, V3.Lp_chr1_0G8848, V3.Lp_chr1_0G9388,
V3.Lp_chr1_0G968, V3.Lp_chr2_0G10420, V3.Lp_chr2_0G144, V3.Lp_chr2_0G16038, V3.Lp_chr2_0G16336, V3.Lp_chr2_0G16646, V3.Lp_chr2_0G1738, V3.Lp_chr2_0G18270, V3.Lp_chr2_0G19436, V3.Lp_chr2_0G19486, V3.Lp_chr2_0G19682, V3.Lp_chr2_0G20250, V3.Lp_chr2_0G20586, V3.Lp_chr2_0G220, V3.Lp_chr2_0G22062, V3.Lp_chr2_0G22068, V3.Lp_chr2_0G22786, V3.Lp_chr2_0G22830, V3.Lp_chr2_0G2316, V3.Lp_chr2_0G2366, V3.Lp_chr2_0G3470, V3.Lp_chr2_0G8150, V3.Lp_chr2_0G8640, V3.Lp_chr2_0G8754, V3.Lp_chr2_0G8972,
V3.Lp_chr2_0G9216, V3.Lp_chr3_0G14472, V3.Lp_chr3_0G14972, V3.Lp_chr3_0G17002, V3.Lp_chr3_0G18142, V3.Lp_chr3_0G18694, V3.Lp_chr3_0G20314, V3.Lp_chr3_0G21608, V3.Lp_chr3_0G22046, V3.Lp_chr3_0G22204, V3.Lp_chr3_0G23504, V3.Lp_chr3_0G25150, V3.Lp_chr3_0G26116, V3.Lp_chr3_0G26374, V3.Lp_chr3_0G3692, V3.Lp_chr3_0G5448, V3.Lp_chr3_0G5480, V3.Lp_chr3_0G5674, V3.Lp_chr3_0G6996, V3.Lp_chr3_0G7338, V3.Lp_chr3_0G7348, V3.Lp_chr3_0G7352, V3.Lp_chr3_0G7354, V3.Lp_chr3_0G7360, V3.Lp_chr3_0G7376,
V3.Lp_chr3_0G8648, V3.Lp_chr3_0G9080, V3.Lp_chr4_0G12070, V3.Lp_chr4_0G12650, V3.Lp_chr4_0G12946, V3.Lp_chr4_0G13166, V3.Lp_chr4_0G14798, V3.Lp_chr4_0G14900, V3.Lp_chr4_0G17564, V3.Lp_chr4_0G18054, V3.Lp_chr4_0G18340, V3.Lp_chr4_0G18966, V3.Lp_chr4_0G19028, V3.Lp_chr4_0G20080, V3.Lp_chr4_0G20200, V3.Lp_chr4_0G20818, V3.Lp_chr4_0G21406, V3.Lp_chr4_0G23054, V3.Lp_chr4_0G25318, V3.Lp_chr4_0G26318, V3.Lp_chr4_0G2886, V3.Lp_chr4_0G4178, V3.Lp_chr4_0G9264, V3.Lp_chr5_0G11342, V3.Lp_chr5_0G11996,
V3.Lp_chr5_0G12052, V3.Lp_chr5_0G12718, V3.Lp_chr5_0G1408, V3.Lp_chr5_0G14710, V3.Lp_chr5_0G14722, V3.Lp_chr5_0G16968, V3.Lp_chr5_0G17436, V3.Lp_chr5_0G17794, V3.Lp_chr5_0G17810, V3.Lp_chr5_0G18320, V3.Lp_chr5_0G18732, V3.Lp_chr5_0G2640, V3.Lp_chr5_0G402, V3.Lp_chr5_0G416, V3.Lp_chr5_0G5624, V3.Lp_chr5_0G6530, V3.Lp_chr5_0G7738, V3.Lp_chr5_0G8672, V3.Lp_chr6_0G12368, V3.Lp_chr6_0G12372, V3.Lp_chr6_0G12830, V3.Lp_chr6_0G13472, V3.Lp_chr6_0G13538, V3.Lp_chr6_0G13848, V3.Lp_chr6_0G15482,
V3.Lp_chr6_0G15698, V3.Lp_chr6_0G15814, V3.Lp_chr6_0G16560, V3.Lp_chr6_0G18036, V3.Lp_chr6_0G18208, V3.Lp_chr6_0G18210, V3.Lp_chr6_0G3100, V3.Lp_chr6_0G5534, V3.Lp_chr6_0G8490, V3.Lp_chr6_0G8576, V3.Lp_chr6_0G8582, V3.Lp_chr6_0G8586, V3.Lp_chr6_0G9062, V3.Lp_chr6_0G9690, V3.Lp_chr6_0G9700, V3.Lp_chr6_0G9888, V3.Lp_chr6_0G9900, V3.Lp_chr6_0G9944, V3.Lp_chr7_0.1G10150, V3.Lp_chr7_0.1G1040, V3.Lp_chr7_0.1G10604, V3.Lp_chr7_0.1G10792, V3.Lp_chr7_0.1G10796, V3.Lp_chr7_0.1G11234, V3.Lp_chr7_0.1G11836,
V3.Lp_chr7_0.1G12252, V3.Lp_chr7_0.1G12526, V3.Lp_chr7_0.1G1338, V3.Lp_chr7_0.1G1624, V3.Lp_chr7_0.1G2062, V3.Lp_chr7_0.1G2400, V3.Lp_chr7_0.1G2406, V3.Lp_chr7_0.1G3424, V3.Lp_chr7_0.1G372, V3.Lp_chr7_0.1G406, V3.Lp_chr7_0.1G4192, V3.Lp_chr7_0.1G4338, V3.Lp_chr7_0.1G4384, V3.Lp_chr7_0.1G4444, V3.Lp_chr7_0.1G4746, V3.Lp_chr7_0.1G5034, V3.Lp_chr7_0.1G5316, V3.Lp_chr7_0.1G6390, V3.Lp_chr7_0.1G6500, V3.Lp_chr7_0.1G6934, V3.Lp_chr7_0.1G7512, V3.Lp_chr7_0.1G8516, V3.Lp_chr7_0.1G8628, V3.Lp_chr7_0.1G8738, V3.Lp_chr7_0.1G9388,
V3.Lp_chr7_0.1G9758, V3.Lp_chr7_0.1G9778, V3.Lp_chr7_0.1G9784, V3.Lp_scaffold_297G40, V3.Lp_scaffold_9153G2

RBR-type (40):
V3.Lp_chr1_0G338, V3.Lp_chr2_0G17382, V3.Lp_chr2_0G20308, V3.Lp_chr2_0G20312, V3.Lp_chr2_0G20316, V3.Lp_chr2_0G20318, V3.Lp_chr2_0G20322, V3.Lp_chr2_0G20328, V3.Lp_chr2_0G20330, V3.Lp_chr2_0G22454, V3.Lp_chr2_0G4266, V3.Lp_chr2_0G4268, V3.Lp_chr2_0G4730, V3.Lp_chr2_0G6482, V3.Lp_chr2_0G6484, V3.Lp_chr3_0G13220, V3.Lp_chr3_0G13226, V3.Lp_chr3_0G4228, V3.Lp_chr3_0G4260, V3.Lp_chr3_0G8552, V3.Lp_chr4_0G29478, V3.Lp_chr4_0G5772, V3.Lp_chr4_0G9510, V3.Lp_chr4_0G9536, V3.Lp_chr5_0G13014,
V3.Lp_chr5_0G13024, V3.Lp_chr5_0G13032, V3.Lp_chr5_0G13036, V3.Lp_chr5_0G13408, V3.Lp_chr5_0G16462, V3.Lp_chr5_0G18482, V3.Lp_chr5_0G9366, V3.Lp_chr6_0G11314, V3.Lp_chr7_0.1G2006, V3.Lp_chr7_0.1G4230, V3.Lp_chr7_0.1G5280, V3.Lp_chr7_0.1G5282, V3.Lp_chr7_0.1G5284, V3.Lp_scaffold_1603G2, V3.Lp_scaffold_678G46

MapMan bin: Protein homeostasis > ubiquitin-proteasome system > ubiquitin-fold protein conjugation > ubiquitin conjugation (ubiquitylation) > ubiquitin-ligase E3 activities
Identifier: 19.2.2.1.4
Parent bin: Protein homeostasis > ubiquitin-proteasome system > ubiquitin-fold protein conjugation > ubiquitin conjugation (ubiquitylation)
Child terms with annotated genes: Protein homeostasis > ubiquitin-proteasome system > ubiquitin-fold protein conjugation > ubiquitin conjugation (ubiquitylation) > ubiquitin-ligase E3 activities > HECT-type E3 ligase activities (8); Protein homeostasis > ubiquitin-proteasome system > ubiquitin-fold protein conjugation > ubiquitin conjugation (ubiquitylation) > ubiquitin-ligase E3 activities > U-Box E3 ligase activities (33); Protein homeostasis > ubiquitin-proteasome system > ubiquitin-fold protein conjugation > ubiquitin conjugation (ubiquitylation) > ubiquitin-ligase E3 activities > RING-domain E3 ligase activities (180); Protein homeostasis > ubiquitin-proteasome system > ubiquitin-fold protein conjugation > ubiquitin conjugation (ubiquitylation) > ubiquitin-ligase E3 activities > RBR-type E3 ligase activities (40)
